A KEGG organism pathway
Organism: Jeotgalibacillus malaysiensis (Prokaryotes > Bacteria > Bacilli > Jeotgalibacillus)
Projected from a reference pathway through KEGG orthologs, so not all of it need apply to this organism.

[Interactions and regulation (reference wiring, genes placed by orthology)]
* Key: -> activation, -| inhibition, => induced expression, =| repressed expression, --- binding, -+- dissociation, ..> indirect effect, -/- lost interaction, ... state change.
* JMA_17020 [cheA] -> JMA_09780 [cheY]; JMA_17010 [cheB]; JMA_14950 [cheV] (phosphorylation)
* JMA_17010 [cheB] -> JMA_28100 [mcp]/JMA_36800 [mcp] (demethylation, inhibition)
* JMA_28100 [mcp]/JMA_36800 [mcp] -> JMA_17020 [cheA]
* JMA_09780 [cheY] ..> the complex of JMA_16910 [fliN] + JMA_16900 [fliM] + JMA_16790 [fliG]
* JMA_09780 [cheY] -+- JMA_17040 [cheC]
* JMA_17040 [cheC] --- JMA_17050 [cheD]
* JMA_17050 [cheD] -> JMA_28100 [mcp]/JMA_36800 [mcp]
* the complex of JMA_16910 [fliN] + JMA_16900 [fliM] + JMA_16790 [fliG] ..> JMA_24900 [motA]
* JMA_19860 [cheR] -> JMA_28100 [mcp]/JMA_36800 [mcp] (methylation, inhibition)
* JMA_19380 [cheX] -| JMA_09780 [cheY] (dephosphorylation)
* JMA_16910 [fliN] -| JMA_09780 [cheY] (dephosphorylation)

[Genes]
* JMA_19860: chemotaxis protein CheR [K00575; EC 2.1.1.80]
* JMA_16790: flagellar motor switch protein FliG [K02410]
* JMA_16900: flagellar motor switch protein FliM [K02416]
* JMA_16910: flagellar motor switch protein FliN [K02417]
* JMA_24900: flagellar motor protein MotP [K02556]
* JMA_28100: hypothetical protein [K03406]
* JMA_36800: hypothetical protein [K03406]
* JMA_17020: chemotaxis protein CheA [K03407; EC 2.7.13.3]
* JMA_19380: chemotaxis protein CheX [K03409]
* JMA_17040: chemotaxis protein CheC [K03410]
* JMA_17050: chemotaxis protein CheD [K03411; EC 3.5.1.44]
* JMA_17010: chemotaxis protein CheY [K03412; EC 3.1.1.61, 3.5.1.44]
* JMA_09780: hypothetical protein [K03413]
* JMA_14950: two-component system, chemotaxis family, chemotaxis protein CheV [K03415]

This pathway is Bacterial chemotaxis - Jeotgalibacillus malaysiensis.
KEGG pathway jeo02030
Class: Cellular Processes > Cell motility
